A KEGG organism pathway
Organism: Empedobacter falsenii (Prokaryotes > Bacteria > Bacteroidota > Empedobacter)
Derived from the reference map by orthology, which does not show that the pathway is active here.
Only part of this genome's gene assignments is listed here.

[Reaction sequence 1]
(1) UDP-glucose => UDP-glucuronate. UDP-glucose + H2O + 2 NAD+ <=> UDP-glucuronate + 2 NADH + 2 H+ (R00286, EC 1.1.1.22). Catalysed by UDPglucose 6-dehydrogenase: FH779_01720.
(2) UDP-glucuronate <=> UDP-D-galacturonate (R01385, EC 5.1.3.6). Catalysed by UDP-glucuronate 4-epimerase: FH779_17295.

[Further reactions]
  D-Glucuronolactone <=> D-Glucarate. D-Glucuronolactone + NAD+ + 2 H2O <=> D-Glucarate + NADH + H+ (R02957, EC 1.2.1.3). Catalysed by aldehyde dehydrogenase (NAD+): FH779_08560.
  2,5-Dioxopentanoate <=> 2-Oxoglutarate. 2,5-Dioxopentanoate + NADP+ + H2O <=> 2-Oxoglutarate + NADPH + H+ (R00264, EC 1.2.1.3). Catalysed by aldehyde dehydrogenase (NAD+): FH779_08560.

This pathway is Ascorbate and aldarate metabolism - Empedobacter falsenii.
KEGG pathway efal00053
Class: Metabolism > Carbohydrate metabolism

[Modules complete in this genome]
  UDP-GlcA/GalA biosynthesis, UDP-Glc => UDP-GlcA => UDP-GalA (M00999)
